1,6-anhydro-N-acetylmuramate degradation in Advenella incenata

Class: Amino-sugar metabolism. Proteins placed by automatic annotation (unreviewed entries).

Member: anhydro-N-acetylmuramic acid kinase (EC 2.7.1.170). Genes: anmK (EV681_1225, A0A4Q7VSI6)
  1,6-anhydro-N-acetyl-beta-muramate + ATP + H2O = N-acetyl-D-muramate 6-phosphate + ADP + H(+) [RHEA:24952]
